EMBL GEMs Salinicoccus luteus DSM 17002: Transport
Organism: Salinicoccus luteus DSM 17002
89 reactions and 85 genes.
The model file names no subsystems; reactions are grouped by the subsystem or pathway that their identifiers have in BiGG, VMH, KEGG or MetaCyc, so a group may be only a fragment of its pathway.

- H+ [extracellular space] + 2 Hydroxymethyl phenol [extracellular space] <=> H+ [cytosol] + 2 Hydroxymethyl phenol [cytosol]. 2  hydroxymethyl phenol transport inout via proton symport, no gene assigned.
- H+ [extracellular space] + 2-Phosphoglycolate [extracellular space] <=> 2-Phosphoglycolate [cytosol] + H+ [cytosol]. 2 Phosphoglycolate transport inout via proton symport, no gene assigned.
- 3'-AMP [extracellular space] + H+ [extracellular space] <=> H+ [cytosol] + 3'-AMP [cytosol]. 3  AMP transport inout via proton symport, no gene assigned.
- 3'-cmp [extracellular space] + H+ [extracellular space] <=> H+ [cytosol] + 3'-cmp [cytosol]. 3  CMP transport in via proton symport, no gene assigned.
- 3'-GMP [extracellular space] + H+ [extracellular space] <=> H+ [cytosol] + 3'-GMP [cytosol]. Guanosine 3  phsophate transport inout via proton symport, no gene assigned.
- 3'-UMP [extracellular space] + H+ [extracellular space] <=> H+ [cytosol] + 3'-UMP [cytosol]. 3  UMP transport in via proton symport, no gene assigned.
- L Arabinitol [extracellular space] <=> L Arabinitol [cytosol]. L arabinitol transport via passive diffusion, no gene assigned.
- Phosphoenolpyruvate [cytosol] + N-Acetyl-D-glucosamine [extracellular space] => N-Acetyl-D-glucosamine 6-phosphate [cytosol] + Pyruvate [cytosol]. N-Acetyl-D-glucosamine transport via PEP:Pyr PTS, encoded by WP_031546561.1.
- L-Arabinose [extracellular space] + H+ [extracellular space] <=> L-Arabinose [cytosol] + H+ [cytosol]. L-arabinose transport via proton symport, encoded by WP_031545787.1.
- Phosphoenolpyruvate [cytosol] + Arbutin [extracellular space] => Arbutin 6-phosphate [cytosol] + Pyruvate [cytosol]. Arbutin transport via PEPPyr PTS, no gene assigned.
- L-Aspartate [extracellular space] + H+ [extracellular space] <=> L-Aspartate [cytosol] + H+ [cytosol]. L aspartate reversible transport via proton symport, encoded by WP_031547929.1.
- ATP [cytosol] + H2O [cytosol] + Butanesulfonate [extracellular space] => ADP [cytosol] + H+ [cytosol] + Phosphate [cytosol] + Butanesulfonate [cytosol]. Butanesulfonate transport via ABC system, encoded by WP_031546655.1 and WP_031546656.1 and WP_031546658.1.
- ATP [cytosol] + Cadmium [cytosol] + H2O [cytosol] => ADP [cytosol] + H+ [cytosol] + Phosphate [cytosol] + Cadmium [extracellular space]. Cadmium transport out via ABC system (EC 3.6.3.46), encoded by WP_031545407.1 or WP_031546244.1 or WP_084184860.1.
- Cadmium [cytosol] + H+ [extracellular space] + Potassium [extracellular space] => H+ [cytosol] + Potassium [cytosol] + Cadmium [extracellular space]. Cadminum transport out via antiport, encoded by WP_031547148.1.
- ATP [cytosol] + H2O [cytosol] + Choline [extracellular space] => ADP [cytosol] + Choline [cytosol] + H+ [cytosol] + Phosphate [cytosol]. Choline transport via ABC system, encoded by WP_031546835.1 and WP_031546837.1.
- H+ [cytosol] + 2 Chloride [extracellular space] <=> 2 Chloride [cytosol] + H+ [extracellular space]. Chloride transport via proton antiport (2:1) (periplasm), no gene assigned.
- ATP [cytosol] + H2O [cytosol] + Co2+ [extracellular space] => ADP [cytosol] + Co2+ [cytosol] + H+ [cytosol] + Phosphate [cytosol]. Cobalt transport via ABC system, encoded by (WP_031548652.1 and WP_031548653.1) or (WP_031547079.1 and WP_031547080.1 and WP_031547081.1).
- ATP [cytosol] + H2O [cytosol] + L-Carnitine [extracellular space] => ADP [cytosol] + L-Carnitine [cytosol] + H+ [cytosol] + Phosphate [cytosol]. L-carnitine transport via ABC system, encoded by WP_031546835.1 and WP_031546837.1.
- Cytosine [extracellular space] + H+ [extracellular space] => Cytosine [cytosol] + H+ [cytosol]. Cytosine transport in via proton symport, encoded by WP_031544274.1.
- ATP [cytosol] + Cu2+ [cytosol] + H2O [cytosol] => ADP [cytosol] + H+ [cytosol] + Phosphate [cytosol] + Cu2+ [extracellular space]. Copper export via ATPase (EC 3.6.3.4), encoded by WP_031545413.1 or WP_031546251.1 or WP_031549047.1.
- Cys-Gly [extracellular space] + H+ [extracellular space] => Cys-Gly [cytosol] + H+ [cytosol]. Cys Gly transport in via symport, no gene assigned.
- Cytidine [extracellular space] + H+ [extracellular space] => Cytidine [cytosol] + H+ [cytosol]. Cytidine transport in via proton symport, encoded by WP_031545970.1.
- D-Alanine [extracellular space] + H+ [extracellular space] <=> D-Alanine [cytosol] + H+ [cytosol]. D-alanine transport via proton symport, encoded by WP_031544669.1 or WP_031546922.1 or WP_031547823.1.
- Dodecanoate (n-C12:0) [periplasm] + H+ [periplasm] => Dodecanoate (n-C12:0) [cytosol] + H+ [cytosol]. Dodecanoate transport via proton symport, no gene assigned.
- H+ [extracellular space] + Dextrin [extracellular space] => H+ [cytosol] + Dextrin [cytosol]. Dextrin transport in via proton symport, no gene assigned.
- H+ [extracellular space] + D-Serine [extracellular space] <=> H+ [cytosol] + D-Serine [cytosol]. D-serine transport via proton symport, encoded by WP_031546922.1.
- ATP [cytosol] + H2O [cytosol] + Ethanesulfonate [extracellular space] => ADP [cytosol] + H+ [cytosol] + Phosphate [cytosol] + Ethanesulfonate [cytosol]. Ethanesulfonate transport via ABC system, encoded by WP_031546655.1 and WP_031546656.1 and WP_031546658.1.
- ATP [cytosol] + H2O [cytosol] + Fe2+ [extracellular space] => ADP [cytosol] + Fe2+ [cytosol] + H+ [cytosol] + Phosphate [cytosol]. Iron (II) transport via ABC system, encoded by WP_031548852.1.
- Phosphoenolpyruvate [cytosol] + D-Fructose [extracellular space] => D-Fructose 1-phosphate [cytosol] + Pyruvate [cytosol]. D-fructose transport via PEP:Pyr PTS, encoded by WP_031549041.1 or (WP_031548319.1 and WP_031548321.1 and WP_031549041.1).
- D-Galactonate [extracellular space] + H+ [extracellular space] <=> D-Galactonate [cytosol] + H+ [cytosol]. D-galactonate transport via proton symport, reversible, no gene assigned.
- Phosphoenolpyruvate [cytosol] + Galactitol [extracellular space] => Galactitol 1-phosphate [cytosol] + Pyruvate [cytosol]. Galactitol transport via PEP:Pyr PTS, no gene assigned.
- H+ [extracellular space] + D Gluconate [extracellular space] => H+ [cytosol] + D Gluconate [cytosol]. D gluconate transport via proton symport, no gene assigned.
- Phosphoenolpyruvate [cytosol] + D-Glucose [extracellular space] => D-Glucose 6-phosphate [cytosol] + Pyruvate [cytosol]. D-glucose transport via PEP:Pyr PTS, encoded by WP_031544761.1 and WP_031545423.1.
- ATP [cytosol] + H2O [cytosol] + L-Glutamine [extracellular space] => ADP [cytosol] + L-Glutamine [cytosol] + H+ [cytosol] + Phosphate [cytosol]. L-glutamine transport via ABC system (EC 3.6.3.21), encoded by WP_031545638.1 and WP_031547762.1 and WP_031548793.1.
- ATP [cytosol] + H2O [cytosol] + L-Glutamate [extracellular space] => ADP [cytosol] + L-Glutamate [cytosol] + H+ [cytosol] + Phosphate [cytosol]. L-glutamate transport via ABC system (EC 3.6.3.21), encoded by WP_031547764.1 and WP_037341980.1.
- L-Glutamate [extracellular space] + H+ [extracellular space] <=> L-Glutamate [cytosol] + H+ [cytosol]. L glutamate transport via proton symport  reversible, encoded by WP_031546438.1 or WP_031547929.1.
- L-Glutamate [extracellular space] + Sodium [extracellular space] => L-Glutamate [cytosol] + Sodium [cytosol]. Na+/glutamate symport, encoded by WP_031546179.1 or WP_031547929.1.
- ATP [cytosol] + H2O [cytosol] + Glycine betaine [extracellular space] => ADP [cytosol] + Glycine betaine [cytosol] + H+ [cytosol] + Phosphate [cytosol]. Glycine betaine transport via ABC system, encoded by (WP_031546835.1 and WP_031546837.1) or (WP_031546253.1 and WP_037341875.1 and WP_084184904.1) or (WP_031546260.1 and WP_037341875.1 and WP_084184904.1).
- Glycine betaine [extracellular space] + H+ [extracellular space] <=> Glycine betaine [cytosol] + H+ [cytosol]. Glycine betaine transport via proton symport, reversible, encoded by WP_031544656.1 or WP_031546899.1.
- H+ [periplasm] + Hexadecanoate (n-C16:0) [periplasm] => H+ [cytosol] + Hexadecanoate (n-C16:0) [cytosol]. Hexadecanoate transport via proton symport, no gene assigned.
- ATP [cytosol] + H2O [cytosol] + Hexanesulfonate [extracellular space] => ADP [cytosol] + H+ [cytosol] + Phosphate [cytosol] + Hexanesulfonate [cytosol]. Hexanesulfonate transport via ABC system, encoded by WP_031546655.1 and WP_031546656.1 and WP_031546658.1.
- Hg2+ [extracellular space] <=> Hg2+ [cytosol]. Mercury transport, encoded by WP_031545411.1.
- H+ [extracellular space] + 4-Hydroxyphenylacetate [extracellular space] <=> H+ [cytosol] + 4-Hydroxyphenylacetate [cytosol]. Ydroxyphenylacetate transport in via proton symporter, no gene assigned.
- H+ [extracellular space] + Hydroquinone [extracellular space] <=> H+ [cytosol] + Hydroquinone [cytosol]. Hydroquinone transport inout via proton symport, no gene assigned.
- H+ [extracellular space] + L-Isoleucine [extracellular space] <=> H+ [cytosol] + L-Isoleucine [cytosol]. L isoleucine reversible transport via proton symport, encoded by WP_031544734.1 or WP_031546008.1.
- H+ [extracellular space] + Myo-Inositol [extracellular space] <=> H+ [cytosol] + Myo-Inositol [cytosol]. Inositol transport in via proton symport, no gene assigned.
- ATP [cytosol] + H2O [cytosol] + Isethionate [extracellular space] => ADP [cytosol] + H+ [cytosol] + Phosphate [cytosol] + Isethionate [cytosol]. Isethionate transport via ABC system, encoded by WP_031546655.1 and WP_031546656.1 and WP_031546658.1.
- H+ [extracellular space] + L-Leucine [extracellular space] <=> H+ [cytosol] + L-Leucine [cytosol]. L leucine reversible transport via proton symport, encoded by WP_031544734.1 or WP_031546008.1.
- L-Lysine [cytosol] + H+ [extracellular space] => H+ [cytosol] + L-Lysine [extracellular space]. L lysine transport out via proton antiport reversible, encoded by WP_031545397.1 or WP_031546871.1.
- H+ [extracellular space] + D-Malate [extracellular space] => H+ [cytosol] + D-Malate [cytosol]. D malate transport in via proton symport, no gene assigned.
- L-Lactate [cytosol] + Sodium [cytosol] + 2 H+ [extracellular space] + L-Malate [extracellular space] => 2 H+ [cytosol] + L-Malate [cytosol] + L-Lactate [extracellular space] + Sodium [extracellular space]. Malate HNa lactate antiporter, encoded by WP_031545821.1.
- ATP [cytosol] + H2O [cytosol] + Maltose [extracellular space] => ADP [cytosol] + H+ [cytosol] + Maltose [cytosol] + Phosphate [cytosol]. Maltose transport via ABC system (EC 3.6.3.19), encoded by WP_031547017.1 and WP_031547019.1 and WP_051683000.1.
- ATP [cytosol] + H2O [cytosol] + L-Methionine [extracellular space] => ADP [cytosol] + H+ [cytosol] + L-Methionine [cytosol] + Phosphate [cytosol]. L-methionine transport via ABC system, encoded by (WP_031546918.1 and WP_031548826.1 and WP_031548829.1) or (WP_031547474.1 and WP_031547477.1 and WP_031547479.1).
- ATP [cytosol] + H2O [cytosol] + L Methionine S oxide [extracellular space] => ADP [cytosol] + H+ [cytosol] + Phosphate [cytosol] + L Methionine S oxide [cytosol]. L methionine S oxide transport via ABC system, encoded by WP_031547474.1 and WP_031547477.1 and WP_031547479.1.
- ATP [cytosol] + H2O [cytosol] + L methionine R oxide [extracellular space] => ADP [cytosol] + H+ [cytosol] + Phosphate [cytosol] + L methionine R oxide [cytosol]. L methionine R oxide transport via ABC system, encoded by WP_031547474.1 and WP_031547477.1 and WP_031547479.1.
- Magnesium [extracellular space] => Magnesium [cytosol]. Magnesium transport in/out via permease (no H+), encoded by WP_031547814.1.
- ATP [cytosol] + H2O [cytosol] + Mn2+ [extracellular space] => ADP [cytosol] + H+ [cytosol] + Mn2+ [cytosol] + Phosphate [cytosol]. Manganese transport via ABC system (EC 3.6.3.35), encoded by WP_031546579.1 or (WP_031545051.1 and WP_031545054.1) or (WP_031547607.1 and WP_031547611.1 and WP_031547613.1 and WP_037342123.1).
- Phosphoenolpyruvate [cytosol] + D-Mannitol [extracellular space] => D-Mannitol 1-phosphate [cytosol] + Pyruvate [cytosol]. Mannitol transport via PEP:Pyr PTS, encoded by (WP_031545370.1 and WP_031545374.1) or (WP_031545370.1 and WP_031548319.1 and WP_031548321.1).
- H+ [extracellular space] + Mn2+ [extracellular space] => H+ [cytosol] + Mn2+ [cytosol]. Manganese transport in via proton symport, encoded by WP_031545297.1.
- ATP [cytosol] + H2O [cytosol] + Molybdate [extracellular space] => ADP [cytosol] + H+ [cytosol] + Molybdate [cytosol] + Phosphate [cytosol]. Molybdate transport via ABC system (EC 3.6.3.29), no gene assigned.
- ATP [cytosol] + H2O [cytosol] + Methanesulfonate [extracellular space] => ADP [cytosol] + H+ [cytosol] + Methanesulfonate [cytosol] + Phosphate [cytosol]. Methanesulfonate transport via ABC system, encoded by WP_031546655.1 and WP_031546656.1 and WP_031546658.1.
- Sodium [cytosol] + 2 H+ [extracellular space] => 2 H+ [cytosol] + Sodium [extracellular space]. Sodium proton antiporter (H:NA is 2), encoded by WP_031546983.1.
- Nitrite [cytosol] + H+ [extracellular space] => H+ [cytosol] + Nitrite [extracellular space]. Nitrite transport out via proton antiport, encoded by WP_031547250.1.
- Nitrite [cytosol] + Nitrate [extracellular space] => Nitrate [cytosol] + Nitrite [extracellular space]. Nitrate transport in via nitrite antiport, encoded by WP_031547250.1.
- H+ [periplasm] + Octadecanoate (n-C18:0) [periplasm] => H+ [cytosol] + Octadecanoate (n-C18:0) [cytosol]. Octadecanoate transport via proton symport, no gene assigned.
- H+ [periplasm] + Octadecenoate (n-C18:1) [periplasm] => H+ [cytosol] + Octadecenoate (n-C18:1) [cytosol]. Octadecenoate transport via proton symport, no gene assigned.
- ATP [cytosol] + H2O [cytosol] + Phosphate [extracellular space] => ADP [cytosol] + H+ [cytosol] + 2 Phosphate [cytosol]. Phosphate transport via ABC system (EC 3.6.3.27), encoded by WP_031545024.1 and WP_031545025.1 and WP_031545029.1 and WP_037341652.1.
- 3 Sodium [extracellular space] + Phosphate [extracellular space] => 3 Sodium [cytosol] + Phosphate [cytosol]. Phosphate transport in/out via three Na+ symporter, encoded by WP_031547006.1.
- ATP [cytosol] + H2O [cytosol] + L-Proline [extracellular space] => ADP [cytosol] + H+ [cytosol] + Phosphate [cytosol] + L-Proline [cytosol]. L-proline transport via ABC system, encoded by (WP_031546835.1 and WP_031546837.1) or (WP_031546260.1 and WP_037341875.1 and WP_084184904.1).
- H+ [extracellular space] + Raffinose [extracellular space] => H+ [cytosol] + Raffinose [cytosol]. Raffinose transport in via proton symport, no gene assigned.
- H+ [extracellular space] + Riboflavin [extracellular space] => H+ [cytosol] + Riboflavin [cytosol]. Riboflavin transport in via proton symport, encoded by WP_031544883.1.
- Phosphoenolpyruvate [cytosol] + Salicin [extracellular space] => Pyruvate [cytosol] + Salicin 6-phosphate [cytosol]. Salicin transport via PEP:Pyr PTS, no gene assigned.
- H+ [extracellular space] + Sulfate [extracellular space] => H+ [cytosol] + Sulfate [cytosol]. Sulfate transport in via proton symport, encoded by WP_031546887.1.
- ATP [cytosol] + H2O [cytosol] + Spermidine [extracellular space] => ADP [cytosol] + H+ [cytosol] + Phosphate [cytosol] + Spermidine [cytosol]. Spermidine transport via ABC system (EC 3.6.3.31), no gene assigned.
- Sulfur [extracellular space] <=> Sulfur [cytosol]. Sulfur diffusion, spontaneous (no gene).
- Phosphoenolpyruvate [cytosol] + Sucrose [extracellular space] => Pyruvate [cytosol] + Sucrose 6-phosphate [cytosol]. Sucrose transport via PEP:Pyr PTS, encoded by WP_031546497.1 and WP_031548319.1 and WP_031548321.1.
- ATP [cytosol] + H2O [cytosol] + Sulfoacetate [extracellular space] => ADP [cytosol] + H+ [cytosol] + Phosphate [cytosol] + Sulfoacetate [cytosol]. Sulfoacetate transport via ABC system, encoded by WP_031546655.1 and WP_031546656.1 and WP_031546658.1.
- Succinate [cytosol] + L-tartrate [extracellular space] <=> L-tartrate [cytosol] + Succinate [extracellular space]. Tartrate/succinate antiporter, no gene assigned.
- ATP [cytosol] + H2O [cytosol] + Taurine [extracellular space] => ADP [cytosol] + H+ [cytosol] + Phosphate [cytosol] + Taurine [cytosol]. Taurine transport via ABC system (EC 3.6.3.36), encoded by WP_031546655.1 and WP_031546656.1 and WP_031546658.1.
- H+ [extracellular space] + Thymidine [extracellular space] => H+ [cytosol] + Thymidine [cytosol]. Thymidine transport in via proton symport, encoded by WP_031545970.1.
- Phosphoenolpyruvate [cytosol] + Trehalose [extracellular space] => Pyruvate [cytosol] + Alpha,alpha'-Trehalose 6-phosphate [cytosol]. Trehalose transport via PEP:Pyr PTS (EC 2.7.1.69), encoded by WP_031546742.1 or (WP_031546497.1 and WP_031548319.1 and WP_031548321.1).
- H+ [periplasm] + Tetradecanoate (n-C14:0) [periplasm] => H+ [cytosol] + Tetradecanoate (n-C14:0) [cytosol]. Tetradecanoate transport via proton symport, no gene assigned.
- H+ [extracellular space] + Uracil [extracellular space] => H+ [cytosol] + Uracil [cytosol]. Uracil transport in via proton symport, encoded by WP_031548455.1.
- H+ [extracellular space] + Urate [extracellular space] <=> H+ [cytosol] + Urate [cytosol]. Urate permease, encoded by WP_031548672.1.
- H+ [extracellular space] + L-Valine [extracellular space] <=> H+ [cytosol] + L-Valine [cytosol]. L valine reversible transport via proton symport, encoded by WP_031544734.1 or WP_031546008.1.
- H+ [extracellular space] + Xanthine [extracellular space] => H+ [cytosol] + Xanthine [cytosol]. Xanthine transport in via proton symport, encoded by WP_031548672.1.
- H+ [extracellular space] + D-Xylose [extracellular space] => H+ [cytosol] + D-Xylose [cytosol]. D-xylose transport in via proton symport, encoded by WP_031545586.1 or WP_031545787.1 or WP_031548219.1.
- Zinc [cytosol] + H+ [extracellular space] + Potassium [extracellular space] => H+ [cytosol] + Potassium [cytosol] + Zinc [extracellular space]. Zinc transport out via antiport, encoded by WP_031547148.1.
- ATP [cytosol] + H2O [cytosol] + Zinc [extracellular space] => ADP [cytosol] + H+ [cytosol] + Phosphate [cytosol] + Zinc [cytosol]. Zinc transport via ABC system (EC 3.6.3.5), encoded by WP_031546579.1 or (WP_031545051.1 and WP_031545054.1).

Genes: WP_031546561.1, WP_031545787.1, WP_031547929.1, WP_031546655.1, WP_031546656.1, WP_031546658.1, WP_031545407.1, WP_031546244.1, WP_084184860.1, WP_031547148.1, WP_031546835.1, WP_031546837.1, WP_031548652.1, WP_031548653.1, WP_031547079.1, WP_031547080.1, WP_031547081.1, WP_031544274.1, WP_031545413.1, WP_031546251.1, WP_031549047.1, WP_031545970.1, WP_031544669.1, WP_031546922.1, WP_031547823.1, WP_031548852.1, WP_031549041.1, WP_031548319.1, WP_031548321.1, WP_031544761.1, WP_031545423.1, WP_031545638.1, WP_031547762.1, WP_031548793.1, WP_031547764.1, WP_037341980.1, WP_031546438.1, WP_031546179.1, WP_031546253.1, WP_037341875.1, WP_084184904.1, WP_031546260.1, WP_031544656.1, WP_031546899.1, WP_031545411.1, WP_031544734.1, WP_031546008.1, WP_031545397.1, WP_031546871.1, WP_031545821.1, WP_031547017.1, WP_031547019.1, WP_051683000.1, WP_031546918.1, WP_031548826.1, WP_031548829.1, WP_031547474.1, WP_031547477.1, WP_031547479.1, WP_031547814.1, WP_031546579.1, WP_031545051.1, WP_031545054.1, WP_031547607.1, WP_031547611.1, WP_031547613.1, WP_037342123.1, WP_031545370.1, WP_031545374.1, WP_031545297.1, WP_031546983.1, WP_031547250.1, WP_031545024.1, WP_031545025.1, WP_031545029.1, WP_037341652.1, WP_031547006.1, WP_031544883.1, WP_031546887.1, WP_031546497.1, WP_031546742.1, WP_031548455.1, WP_031548672.1, WP_031545586.1, WP_031548219.1